# Biosynthesis of various plant secondary metabolites - Wukongibacter sp. M2B1
KEGG pathway wuk00999
Organism: Wukongibacter sp. M2B1 (Prokaryotes > Bacteria > Clostridia > Wukongibacter)
Projected from a reference pathway through KEGG orthologs, so not all of it need apply to this organism.
Only part of this genome's gene assignments is listed here.
Class: Metabolism > Biosynthesis of other secondary metabolites

Reactions
L-Methionine => S-Adenosyl-L-methionine. Orthophosphate + Diphosphate + S-Adenosyl-L-methionine <=> ATP + L-Methionine + H2O (R00177, EC 2.5.1.6). Catalysed by S-adenosylmethionine synthetase: metK (R9X45_03005).
